L-methionine biosynthesis via de novo pathway in Mucilaginibacter robiniae

Class: Amino-acid biosynthesis. Proteins placed by automatic annotation (unreviewed entries).

Sub-pathway: L-homocysteine from O-succinyl-L-homoserine
Step 1 of 1. Genes: metZ (HH214_19405, A0A7L5E3E1)
  O-succinyl-L-homoserine + hydrogen sulfide = L-homocysteine + succinate [RHEA:27826]

Sub-pathway: L-homoserine from L-aspartate
Step 1 of 3: aspartate kinase (EC 2.7.2.4). Genes: HH214_18670 (A0A7L5E386)
  L-aspartate + ATP = 4-phospho-L-aspartate + ADP [RHEA:23776]
Step 1 of 3: aspartate kinase (EC 2.7.2.4); homoserine dehydrogenase (EC 1.1.1.3). Genes: thrA (HH214_11275, A0A7L5E1X5)
  L-aspartate + ATP = 4-phospho-L-aspartate + ADP [RHEA:23776]
  L-homoserine + NAD(+) = L-aspartate 4-semialdehyde + NADH + H(+) [RHEA:15757]
  L-homoserine + NADP(+) = L-aspartate 4-semialdehyde + NADPH + H(+) [RHEA:15761]
Step 2 of 3: aspartate-semialdehyde dehydrogenase (EC 1.2.1.11). Genes: asd (HH214_14935, A0A7L5E201)
  L-aspartate 4-semialdehyde + phosphate + NADP(+) = 4-phospho-L-aspartate + NADPH + H(+) [RHEA:24284]
Step 3 of 3: homoserine dehydrogenase (EC 1.1.1.3). Genes: HH214_19185 (A0A7L5E697)
  L-homoserine + NADP(+) = L-aspartate 4-semialdehyde + NADPH + H(+) [RHEA:15761]

Sub-pathway: L-methionine from L-homocysteine (MetE route)
Step 1 of 1: 5-methyltetrahydropteroyltriglutamate--homocysteine S-methyltransferase (EC 2.1.1.14). Genes: metE (HH214_21215, A0A7L5E5B4)
  5-methyltetrahydropteroyltri-L-glutamate + L-homocysteine = tetrahydropteroyltri-L-glutamate + L-methionine [RHEA:21196]

Sub-pathway: L-methionine from L-homocysteine (MetH route)
Step 1 of 1: methionine synthase (EC 2.1.1.13). Genes: metH (HH214_10660, A0A7L5DZU0)
  (6S)-5-methyl-5,6,7,8-tetrahydrofolate + L-homocysteine = (6S)-5,6,7,8-tetrahydrofolate + L-methionine [RHEA:11172]

Sub-pathway: O-acetyl-L-homoserine from L-homoserine
Step 1 of 1: homoserine O-acetyltransferase (EC 2.3.1.31). Genes: metX (HH214_19190, A0A7L5E398)
  L-homoserine + acetyl-CoA = O-acetyl-L-homoserine + CoA [RHEA:13701]
